One subsystem of 78355.7 (emmamglass/ProbioticsAndWomensHealth), a genome-scale metabolic model of Streptomyces somaliensis: 12 reactions and 19 genes.
The model file names no subsystems; reactions are grouped by the subsystem or pathway that their identifiers have in BiGG, VMH, KEGG or MetaCyc, so a group may be only a fragment of its pathway.
Gene identifiers with a prefix, such as cgo:Corgl_0597, appear to be sequence matches in KEGG and can belong to other species.

1. S-adenosylmethioninamine:cadaverine 3-aminopropyltransferase, EC 2.5.1.16
   Cadaverine + S-Adenosylmethioninamine <=> Aminopropylcadaverine + H+ + 5-Methylthioadenosine  (cytosol)
   Genes: cgo:Corgl_0597 or odi:ODI_R0484

2. (5-Glutamyl)-peptide:amino-acid 5-glutamyltransferase, EC 2.3.2.2
   R-S-Glutathione + H2O <=> R-S-Cysteinylglycine + L-Glutamate  (cytosol)
   Genes: srn:A4G23_04879 or amd:AMED_0106 or hpaz:K756_11830

3. Glutathione Gamma-Glutamylaminopeptidase, EC 2.3.2.2, 3.4.19.13
   H2O + GSH <=> L-Glutamate + Cys-Gly  (cytosol)
   Genes: srn:A4G23_04879 or amd:AMED_0106 or hpaz:K756_11830

4. Gamma-Glutamylcysteine Synthetase, EC 6.3.2.2
   ATP + L-Glutamate + L-Cysteine => gamma-Glutamylcysteine + ADP + Phosphate + H+  (cytosol)
   Genes: pfla:Pflav_054300 or req:REQ_04660 or srn:A4G23_00088 or srn:A4G23_04754 or srn:A4G23_00213

5. (5-L-Glutamyl)-L-amino-acid 5-glutamyltransferase (cyclizing), EC 2.3.2.4
   gamma-Glutamylcysteine => L-Cysteine + 5-Oxoproline  (cytosol)
   Genes: tsn:W908_04880

6. L-cysteinylglycine dipeptidase, EC 3.4.11.1, 3.4.11.2, 3.4.11.23
   Cys-Gly + H2O <=> Glycine + L-Cysteine  (cytosol)
   Genes: srn:A4G23_01362 or spib:G8759_11630 or srn:A4G23_01721 or srn:A4G23_01713 or caci:CLOAM1498

7. Cytosol Aminopeptidase, EC 3.4.11.1, 3.4.11.2, 3.4.11.23
   R-S-Cysteinylglycine + H2O <=> Glycine + R-S-Alanine  (cytosol)
   Genes: srn:A4G23_01362 or spib:G8759_11630 or srn:A4G23_01721 or srn:A4G23_01713 or caci:CLOAM1498

8. (5-L-Glutamyl)-L-amino-acid 5-glutamyltransferase (cyclizing), EC 2.3.2.4
   (5-L-Glutamyl)-L-amino acid <=> 5-Oxoproline + L-Amino acid  (cytosol)
   Genes: tsn:W908_04880

9. Glutathione:L-Amino-Acid 5-Glutamyltransferase, EC 2.3.2.2
   L-Amino acid + GSH <=> (5-L-Glutamyl)-L-amino acid + Cys-Gly  (cytosol)
   Genes: srn:A4G23_04879 or amd:AMED_0106 or hpaz:K756_11830

10. Isocitrate Dehydrogenase (Nadp+), EC 1.1.1.42
   NADP + Isocitrate => NADPH + CO2 + 2-Oxoglutarate  (cytosol)
   Genes: srn:A4G23_05108

11. GLUTATHIONE PEROXIDASE 6, EC 1.11.1.9
   H2O2 + 2 GSH => 2 H2O + Oxidized glutathione  (cytosol)
   Genes: srn:A4G23_00497

12. Glutathione Reductase (Nadph), EC 1.6.4.2, 1.8.1.7
   NADPH + H+ + Oxidized glutathione <=> NADP + 2 GSH  (cytosol)
   Genes: mzh:Mzhil_1631

Genes: srn:A4G23_01362, spib:G8759_11630, srn:A4G23_01721, srn:A4G23_01713, caci:CLOAM1498, cgo:Corgl_0597, odi:ODI_R0484, srn:A4G23_04879, amd:AMED_0106, hpaz:K756_11830, pfla:Pflav_054300, req:REQ_04660, srn:A4G23_00088, srn:A4G23_04754, srn:A4G23_00213, srn:A4G23_05108, srn:A4G23_00497, mzh:Mzhil_1631, tsn:W908_04880

Subsystem: Glutathione metabolism